L-leucine biosynthesis in Pseudomonas abietaniphila

Class: Amino-acid biosynthesis. Proteins placed by automatic annotation (unreviewed entries).

Sub-pathway: L-leucine from 3-methyl-2-oxobutanoate
Step 1 of 4: 2-isopropylmalate synthase (EC 2.3.3.13). Genes: leuA (SAMN05216605_105324, A0A1G8B828)
  3-methyl-2-oxobutanoate + acetyl-CoA + H2O = (2S)-2-isopropylmalate + CoA + H(+) [RHEA:21524]
Step 2 of 4: 3-isopropylmalate dehydratase (EC 4.2.1.33). Genes: leuD (SAMN05216605_107287, A0A1G8EAF0), leuC (SAMN05216605_107288, A0A1G8EAJ8), leuC (SAMN05216605_11116, A0A1G8IDD2), leuD (SAMN05216605_11117, A0A1G8IEI9)
  (2R,3S)-3-isopropylmalate = (2S)-2-isopropylmalate [RHEA:32287]
Step 3 of 4: 3-isopropylmalate dehydrogenase (EC 1.1.1.85). Genes: leuB (SAMN05216605_107286, A0A1G8EA89)
  (2R,3S)-3-isopropylmalate + NAD(+) = 4-methyl-2-oxopentanoate + CO2 + NADH [RHEA:32271]
Step 4 of 4: branched-chain-amino-acid transaminase (EC 2.6.1.42). Genes: SAMN05216605_11597 (A0A1G8M6P3)
  L-leucine + 2-oxoglutarate = 4-methyl-2-oxopentanoate + L-glutamate [RHEA:18321]
  L-valine + 2-oxoglutarate = 3-methyl-2-oxobutanoate + L-glutamate [RHEA:24813]
  L-isoleucine + 2-oxoglutarate = (S)-3-methyl-2-oxopentanoate + L-glutamate [RHEA:24801]
